Pathway: Proteasome - Osmia lignaria (orchard mason bee)
KEGG pathway olg03050
Organism: Osmia lignaria (orchard mason bee) (Eukaryotes > Animals > Insects > Hymenoptera)
Genes are placed on KEGG's reference pathway by orthology. The organism may not use every step.
Class: Genetic Information Processing > Folding, sorting and degradation

The proteasome is a protein-destroying apparatus involved in many essential cellular functions, such as regulation of cell cycle, cell differentiation, signal transduction pathways, antigen processing for appropriate immune responses, stress signaling, inflammatory responses, and apoptosis. It is capable of degrading a variety of cellular proteins in a rapid and timely fashion and most substrate proteins are modified by ubiquitin before their degradation by the proteasome. The proteasome is a large protein complex consisting of a proteolytic core called the 20S particle and ancillary factors that regulate its activity in various ways. The most common form is the 26S proteasome containing one 20S core particle and two 19S regulatory particles that enable the proteasome to degrade ubiquitinated proteins by an ATP-dependent mechanism. Another form is the immunoproteasome containing two 11S regulatory particles, PA28 alpha and PA28 beta, which are induced by interferon gamma under the conditions of intensified immune response. Other regulatory particles include PA28 gamma and PA200. Although PA28 gamma also belongs to a family of activators of the 20S proteasome, it is localized within the nucleus and forms a homoheptamer. PA28 gamma has been implicated in the regulation of cell cycle progression and apoptosis. PA200 has been identified as a large nuclear protein that stimulates proteasomal hydrolysis of peptides.

Genes:
117603104: probable 26S proteasome non-ATPase regulatory subunit 3 [K03033]
117610049: 26S proteasome non-ATPase regulatory subunit 9 [K06693]
117604642: 26S proteasome non-ATPase regulatory subunit 12 [K03035]
117603229: 26S proteasome non-ATPase regulatory subunit 11 [K03036]
117608355: 26S proteasome non-ATPase regulatory subunit 6 isoform X1 [K03037]
117603518: 26S proteasome non-ATPase regulatory subunit 7 [K03038]
117607188: 26S proteasome non-ATPase regulatory subunit 13 isoform X1 [K03039]
117605379: 26S proteasome non-ATPase regulatory subunit 14 [K03030]
117602032: 26S proteasome non-ATPase regulatory subunit 8 [K03031]
117605641: 26S proteasome complex subunit SEM1 [K10881]
117610451: 26S proteasome non-ATPase regulatory subunit 4 isoform X1 [K03029]
117600646: 26S proteasome non-ATPase regulatory subunit 2-like [K03028]
117610315: 26S proteasome non-ATPase regulatory subunit 2 [K03028]
117606956: 26S proteasome non-ATPase regulatory subunit 1 [K03032]
117608493: proteasomal ubiquitin receptor ADRM1-B isoform X1 [K06691]
117608489: 26S proteasome regulatory subunit 7 [K03061]
117602675: 26S proteasome regulatory subunit 4 [K03062]
117601887: 26S proteasome regulatory subunit 8 [K03066]
117600782: 26S proteasome regulatory subunit 10B [K03064]
117604316: 26S proteasome regulatory subunit 6A-B [K03065]
117609142: 26S proteasome regulatory subunit 6B [K03063]
117603205: proteasome activator complex subunit 3 isoform X1 [K06698]
117603025: proteasome activator complex subunit 4-like [K06699]
117600949: proteasome subunit alpha type-6-like [K02730; EC 3.4.25.1]
117604832: proteasome subunit alpha type-2 [K02726; EC 3.4.25.1]
117602670: proteasome subunit alpha type-4 [K02728; EC 3.4.25.1]
117602652: proteasome subunit alpha type-7-1 [K02731; EC 3.4.25.1]
117603016: proteasome subunit alpha type-5 isoform X1 [K02729; EC 3.4.25.1]
117600677: proteasome subunit alpha type-1-like [K02725; EC 3.4.25.1]
117606077: proteasome subunit alpha type-3 [K02727; EC 3.4.25.1]
117605762: proteasome subunit beta type-6 [K02738; EC 3.4.25.1]
117601856: proteasome subunit beta type-7 [K02739; EC 3.4.25.1]
117609597: proteasome subunit beta type-3 isoform X1 [K02735; EC 3.4.25.1]
117610155: proteasome subunit beta type-2-like [K02734; EC 3.4.25.1]
117601503: proteasome subunit beta type-5 [K02737; EC 3.4.25.1]
117601006: proteasome subunit beta type-1 [K02732; EC 3.4.25.1]
117609594: proteasome subunit beta type-4 [K02736; EC 3.4.25.1]
117608432: proteasome inhibitor PI31 subunit [K06700]
117604736: proteasome maturation protein [K11599]
